Protein biosynthesis > ribosome biogenesis > large ribosomal subunit (LSU) > LSU proteome > component eL15
Glycine max, MapMan bin assignment (MapMan store resource 533)

Identifier: 17.1.2.1.15
Parent bin: Protein biosynthesis > ribosome biogenesis > large ribosomal subunit (LSU) > LSU proteome

Genes assigned to this bin (4):
LOC100305473, LOC100306052, LOC100798324, LOC100810310
